A KEGG organism pathway
Organism: Methanobacterium formicicum BRM9 (Prokaryotes > Archaea > Methanobacteriota > Methanobacterium)
The steps and any description are KEGG's general ones. This genome's genes are matched to them by orthology.

Reaction sequence 1:
(1) L-Glutamate => N-Acetyl-L-glutamate. Acetyl-CoA + L-Glutamate <=> CoA + N-Acetyl-L-glutamate (R00259, EC 2.3.1.1). Catalysed by glutamate N-acetyltransferase / amino-acid N-acetyltransferase: argJ (BRM9_1118).
(2) N-Acetyl-L-glutamate => N-Acetyl-L-glutamate 5-phosphate. ATP + N-Acetyl-L-glutamate <=> ADP + N-Acetyl-L-glutamate 5-phosphate (R02649, EC 2.7.2.8). Catalysed by acetylglutamate kinase: argB (BRM9_1027).
(3) N-Acetyl-L-glutamate 5-phosphate => N-Acetyl-L-glutamate 5-semialdehyde. N-Acetyl-L-glutamate 5-semialdehyde + Orthophosphate + NADP+ <=> N-Acetyl-L-glutamate 5-phosphate + NADPH + H+ (R03443, EC 1.2.1.38). Catalysed by N-acetyl-gamma-glutamyl-phosphate reductase: argC (BRM9_1025).
(4) N-Acetyl-L-glutamate 5-semialdehyde => N-Acetylornithine. N-Acetylornithine + 2-Oxoglutarate <=> N-Acetyl-L-glutamate 5-semialdehyde + L-Glutamate (R02283, EC 2.6.1.11). Catalysed by acetylornithine/N-succinyldiaminopimelate aminotransferase: argD1 (BRM9_1569), argD2 (BRM9_2374).
(5) N-Acetylornithine <=> L-Ornithine. N-Acetylornithine + L-Glutamate <=> L-Ornithine + N-Acetyl-L-glutamate (R02282, EC 2.3.1.35). Catalysed by glutamate N-acetyltransferase / amino-acid N-acetyltransferase: argJ.

Reaction sequence 2:
(1) Carbamoyl phosphate + L-Ornithine => L-Citrulline. Carbamoyl phosphate + L-Ornithine <=> Orthophosphate + L-Citrulline (R01398, EC 2.1.3.3). Catalysed by ornithine carbamoyltransferase: argF (BRM9_0026).
(2) L-Citrulline + L-Aspartate => N-(L-Arginino)succinate. ATP + L-Citrulline + L-Aspartate <=> AMP + Diphosphate + N-(L-Arginino)succinate (R01954, EC 6.3.4.5). Catalysed by argininosuccinate synthase: argG (BRM9_2150).
(3) N-(L-Arginino)succinate => L-Arginine + Fumarate. N-(L-Arginino)succinate <=> Fumarate + L-Arginine (R01086, EC 4.3.2.1). Catalysed by argininosuccinate lyase: argH (BRM9_0613).

Reaction sequence 3 (genes listed for only part of it):
(1) Ammonia => L-Glutamine. ATP + L-Glutamate + Ammonia <=> ADP + Orthophosphate + L-Glutamine (R00253, EC 6.3.1.2). Catalysed by glutamine synthetase: glnA1 (BRM9_1422), glnA2 (BRM9_1695), glnA3 (BRM9_2148).
(2) L-Glutamine => Carbamoyl phosphate. 2 ATP + L-Glutamine + HCO3- + H2O <=> 2 ADP + Orthophosphate + L-Glutamate + Carbamoyl phosphate (R00575, EC 6.3.5.5). Catalysed by carbamoyl-phosphate synthase large subunit: carB (BRM9_1795); carbamoyl-phosphate synthase small subunit: carA (BRM9_1794).
(3) Carbamoyl phosphate => L-Citrulline. Reaction R01398 (argF), as in step 1 of reaction sequence 2.
(4) L-Citrulline => N-(L-Arginino)succinate. Reaction R01954 (argG), as in step 2 of reaction sequence 2.
(5) N-(L-Arginino)succinate => L-Arginine. Reaction R01086 (argH), as in step 3 of reaction sequence 2.
(6) L-Arginine => CO2 + Ammonia. Reaction R13308. No gene is listed for this step.

Further reactions:
* L-Glutamate <=> Ammonia. L-Glutamate + NADP+ + H2O <=> 2-Oxoglutarate + Ammonia + NADPH + H+ (R00248, EC 1.4.1.4). Catalysed by glutamate dehydrogenase (NADP+): BRM9_1174.
* L-Glutamine => Ammonia. L-Glutamine + H2O <=> L-Glutamate + Ammonia (R00256, EC 3.5.1.2, 6.3.5.5). Catalysed by carbamoyl-phosphate synthase large subunit: carB; carbamoyl-phosphate synthase small subunit: carA; phosphoribosylformylglycinamidine synthase subunit PurQ / glutaminase: purQ (BRM9_1615).
* 2-Oxoglutarate => L-Glutamate. L-Aspartate + 2-Oxoglutarate <=> Oxaloacetate + L-Glutamate (R00355, EC 2.6.1.1). Catalysed by aspartate aminotransferase: BRM9_0473, BRM9_0630.

This pathway is Arginine biosynthesis - Methanobacterium formicicum BRM9.
KEGG pathway mfc00220
Class: Metabolism > Amino acid metabolism

Modules complete in this genome:
* Ornithine biosynthesis, glutamate => ornithine (M00028)
* Arginine biosynthesis, ornithine => arginine (M00844)
